UDP-alpha-D-glucuronate biosynthesis in Sphingobacterium nematocida

Class: Nucleotide-sugar biosynthesis. Proteins placed by automatic annotation (unreviewed entries).

Sub-pathway: UDP-alpha-D-glucuronate from UDP-alpha-D-glucose
Step 1 of 1: UDP-glucose 6-dehydrogenase (EC 1.1.1.22). Genes: SAMN05660841_02929 (A0A1T5F078)
  UDP-alpha-D-glucose + 2 NAD(+) + H2O = UDP-alpha-D-glucuronate + 2 NADH + 3 H(+) [RHEA:23596]
